tRNA modification in Tetrasphaera HKS02

Genome GCF_009707485.1 (Actinomycetota); 21 of 67 orthologous groups present.

- DusA, tRNA-dihydrouridine synthase (COG0042; EC 1.3.1.91): GKE56_RS02745 (WP_154683249.1, 407 aa)
- MiaA, tRNA A37 N6-isopentenylltransferase MiaA (COG0324; EC 2.5.1.75): GKE56_RS02490 (WP_154683206.1, 311 aa)
- MiaB, tRNA A37 methylthiotransferase MiaB (COG0621; EC 2.8.4.3): GKE56_RS02415 (WP_154683194.1, 494 aa), GKE56_RS02480 (WP_154683204.1, 508 aa)
- TsaB, tRNA A37 threonylcarbamoyladenosine modification protein TsaB (COG1214): GKE56_RS16315 (WP_230209044.1, 191 aa)
- TsaC, tRNA A37 threonylcarbamoyladenosine synthetase subunit TsaC/SUA5/YrdC (COG0009; EC 2.7.7.87): GKE56_RS04915 (WP_154683585.1, 206 aa), GKE56_RS08525 (WP_154684179.1, 239 aa)
- TsaD, tRNA A37 threonylcarbamoyltransferase TsaD (COG0533; EC 2.3.1.234): GKE56_RS16325 (WP_154685440.1, 349 aa)
- TsaE, tRNA A37 threonylcarbamoyladenosine biosynthesis protein TsaE (COG0802): GKE56_RS16310 (WP_154685438.1, 168 aa)
- TrmB, tRNA G46 N7-methylase TrmB (COG0220; EC 2.1.1.33): GKE56_RS02125 (WP_154683151.1, 218 aa)
- TrmD, tRNA G37 N-methylase TrmD (COG0336; EC 2.1.1.228): GKE56_RS07980 (WP_154684090.1, 400 aa)
- QueA, S-adenosylmethionine:tRNA-ribosyltransferase-isomerase (queuine synthetase) (COG0809; EC 2.4.99.17): GKE56_RS12780 (WP_230208959.1, 360 aa)
- Gcd14, tRNA A58 N-methylase Trm61 (COG2519; EC 2.1.1.220): GKE56_RS04620 (WP_154683539.1, 346 aa)
- SpoU, tRNA G18 (ribose-2'-O)-methylase SpoU (COG0566; EC 2.1.1.34): GKE56_RS03155 (WP_154685583.1, 266 aa), GKE56_RS04330 (WP_154683492.1, 273 aa), GKE56_RS12615 (WP_154684837.1, 273 aa), GKE56_RS13685 (WP_230208977.1, 220 aa), GKE56_RS14835 (WP_154685203.1, 327 aa)
- TadA, tRNA(Arg) A34 adenosine deaminase TadA (COG0590; EC 3.5.4.33): GKE56_RS11995 (WP_154685767.1, 155 aa)
- RluF, tRNA(Tyr)-35 pseudouridylate synthase RluF (COG1187): GKE56_RS05100 (WP_154683618.1, 311 aa)
- TilS, tRNA(Ile)-lysidine synthase TilS/MesJ or tRNA-C32 2-thiocytidine synthase TtcA (COG0037; EC 6.3.4.19;EC 2.8.1.-): GKE56_RS11365 (WP_154684635.1, 344 aa)
- TrmA, tRNA/tmRNA/rRNA uracil-C5-methylase, TrmA/RlmC/RlmD family (COG2265; EC 2.1.1.35;EC 2.1.1.189;EC 2.1.1.190): GKE56_RS06110 (WP_154683778.1, 433 aa)
- CmoM, tRNA-U34 5-carboxymethoxyuridine methylase CmoM (COG2227; EC:2.1.1.-): GKE56_RS06270 (WP_230209232.1, 273 aa), GKE56_RS08735 (WP_195908060.1, 276 aa), GKE56_RS09285 (WP_230208861.1, 204 aa)
- TapT, tRNA-U47 aminocarboxypropyltransferase TapT (COG1187; EC:2.5.1.25): GKE56_RS05100 (WP_154683618.1, 311 aa)
- TrmR, tRNA 5-hydroxyU34 O-methylase TrmR/YrrM (COG4122; EC 2.1.1.-): GKE56_RS09925 (WP_154684413.1, 210 aa)
- TruA, tRNA-U38,U39,U40 pseudouridine synthase TruA (COG0101; EC 5.4.99.12): GKE56_RS10230 (WP_154685730.1, 283 aa)
- TruB, tRNA-U55 pseudouridine synthase TruB (COG0130; EC 5.4.99.25): GKE56_RS07595 (WP_154684026.1, 304 aa)
Not found in this genome: MiaE (COG4445), TcdA (COG1179), Bud32 (COG3642), Pcc1 (COG2892), Trm11 (COG1041), MnmA (COG0482), MnmC (COG4121), MnmE (COG0486), MnmG (COG0445), PcnB (COG0617), QueC (COG0603), QueD (COG0720), QueE (COG0602), QueFC (COG0780), QueG (COG1600), CCA1 (COG1746), Cgi121 (COG1617), Pus10 (COG1258), SEN2 (COG1676), SelU (COG2603), Tan1 (COG1818), Tgt (COG0343), Thg1 (COG4021), TiaS (COG1571), TmcA (COG1444), TmcAL (COG1323), Trl1 (COG5324), Trm4 (COG0144), Trm5 (COG2520), Trm7 (COG0293), TrmFO (COG1206), TrmJ (COG0565), Dcm (COG0270), CmoB (COG0500), TrmK (COG2384), TrmL (COG0219), TrmN6 (COG4123), TrmO (COG1720), TrmY (COG1901), Trm1 (COG1867), Trm10 (COG2419), Trm14 (COG0116), TruD (COG0585), Tyw1 (COG0731), Tyw3 (COG1590),  (COG2117)
